# Limonene and pinene degradation - Jannaschia ovalis
KEGG pathway jov00903
Organism: Jannaschia ovalis (Prokaryotes > Bacteria > Alphaproteobacteria > Jannaschia)
Projected from a reference pathway through KEGG orthologs, so not all of it need apply to this organism.
Only part of this genome's gene assignments is listed here.
Class: Metabolism > Metabolism of terpenoids and polyketides

Reactions
Perillyl aldehyde => Perillic acid. Perillyl aldehyde + H2O + NAD+ <=> Perillic acid + NADH + H+ (R06366, EC 1.2.1.3). Catalysed by aldehyde dehydrogenase (NAD+): P8627_04640.
